Sec pathway in Arachnia propionica F0230a

Genome GCF_000277715.1 (Actinomycetota); 5 of 9 orthologous groups present.

- SecA, Preprotein translocase subunit SecA (COG0653): HMPREF9154_RS07270 (WP_041697444.1, 919 aa), HMPREF9154_RS14930 (WP_014848011.1, 756 aa)
- SecY, Preprotein translocase subunit SecY (COG0201): HMPREF9154_RS10785 (WP_014847219.1, 437 aa)
- Srp, Signal recognition particle GTPase Srp/Ffh (COG0541): HMPREF9154_RS06300 (WP_014846362.1, 512 aa)
- FtsY, Signal recognition particle GTPase FtsY (COG0552): HMPREF9154_RS06280 (WP_014846358.1, 389 aa)
- YidC, Membrane protein insertase Oxa1/YidC/SpoIIIJ (COG0706): HMPREF9154_RS15290 (WP_014848090.1, 364 aa)
Not found in this genome: SecB (COG1952), SecE (COG0690), SecG (COG1314), Oxa1 (COG1422)
